# Solute transport > carrier-mediated transport > VIT family

Organism: Spirodela polyrhiza
Source: MapMan bin assignment (PLAZA 5.0)

Solute transport > carrier-mediated transport > VIT family > metal cation transporter (VIT) (2):
Spipo0G0180100, Spipo16G0007000

Solute transport > carrier-mediated transport > VIT family > metal cation transporter (MEB) (1):
Spipo21G0041700

Solute transport > carrier-mediated transport > VIT family > iron cation transporter (VTL) (3):
- Spipo13G0007300
- Spipo4G0109800
- Spipo0G0103400

Identifier: 24.2.12
Parent bin: Solute transport > carrier-mediated transport
Child terms with annotated genes: Solute transport > carrier-mediated transport > VIT family > metal cation transporter (VIT) (2); Solute transport > carrier-mediated transport > VIT family > metal cation transporter (MEB) (1); Solute transport > carrier-mediated transport > VIT family > iron cation transporter (VTL) (3)
